One subsystem of EMBL GEMs Pontibacter roseus DSM 17521, a genome-scale metabolic model of Pontibacter roseus DSM 17521: 4 reactions and 1 gene.
The model file names no subsystems; reactions are grouped by the subsystem or pathway that their identifiers have in BiGG, VMH, KEGG or MetaCyc, so a group may be only a fragment of its pathway.

1. FMNH2 dependent monooxygenase
   Reduced FMN + O2 + Taurine → Aminoacetaldehyde + FMN + H+ + H2O + Sulfite  (cytosol)

2. Aminoacetaldehyde oxidation
   Aminoacetaldehyde + H2O + NAD+ → Glycine + 2 H+ + NADH  (cytosol)
   Genes: WP_018478892.1

3. Thiosulfate Reductase, EC 2.8.1.3
   2 Reduced glutathione + Thiosulfate ⇌ Oxidized glutathione + Hydrogen sulfide + Sulfite  (cytosol)

4. Sulfite reductase (menaquinol) periplasmic
   3 Menaquinol 8 [cytosol] + 2 H+ [periplasm] + Sulfite [periplasm] → 3 Menaquinone 8 [cytosol] + 3 H2O [periplasm] + Hydrogen sulfide [periplasm]

Subsystem: Sulfur metabolism